A KEGG organism pathway
Organism: Azoarcus olearius BH72 (Prokaryotes > Bacteria > Betaproteobacteria > Azoarcus)
Projected from a reference pathway through KEGG orthologs, so not all of it need apply to this organism.

## Reactions
2-Aminomuconate semialdehyde => 2-Aminomuconate. 2-Aminomuconate semialdehyde + NAD+ + H2O <=> 2-Aminomuconate + H+ + NADH (R03889, EC 1.2.1.32). Catalysed by aminomuconate-semialdehyde/2-hydroxymuconate-6-semialdehyde dehydrogenase: lapC (azo1852), nahI (azo2435).
3-Hydroxyanthranilate => Cinnavalininate. 2 3-Hydroxyanthranilate + 4 Oxygen <=> Cinnavalininate + 2 Superoxide + 2 Hydrogen peroxide + 2 H+ (R02670, EC 1.11.1.21, 1.11.1.6). Catalysed by catalase: azo3768; catalase-peroxidase: katG (azo2989).
Indole-3-acetaldehyde => Indole-3-acetate. Indole-3-acetaldehyde + NAD+ + H2O <=> Indole-3-acetate + NADH + H+ (R02678, EC 1.2.1.3). Catalysed by aldehyde dehydrogenase (NAD+): aldH (azo0215), cddD (azo2852).
(Indol-3-yl)acetamide => Indole-3-acetate. (Indol-3-yl)acetamide + H2O <=> Indole-3-acetate + Ammonia (R03096, EC 3.5.1.4, 3.5.1.-). Catalysed by amidase: amiD (azo1956), azo2357; indoleacetamide hydrolase: tms (azo1955).
3-Hydroxykynurenamine => 4,8-Dihydroxyquinoline. 3-Hydroxykynurenamine + Oxygen <=> 4,8-Dihydroxyquinoline + Ammonia + Hydrogen peroxide (R04907, EC 1.4.3.4). Catalysed by monoamine oxidase: azo2784.
2-Oxoadipate => Glutaryl-CoA. 2-Oxoadipate + CoA + NAD+ <=> Glutaryl-CoA + CO2 + NADH + H+ (R01933, EC 1.2.1.-). Catalysed by dihydrolipoyl dehydrogenase: lpdA (azo1371), odhL (azo1557); 2-oxoglutarate dehydrogenase E2 component (dihydrolipoamide succinyltransferase): odhB (azo1556).
Glutaryl-CoA => Crotonoyl-CoA. Glutaryl-CoA + Electron-transferring flavoprotein <=> Crotonoyl-CoA + Reduced electron-transferring flavoprotein + CO2 (R02488, EC 1.3.8.6). Catalysed by glutaryl-CoA dehydrogenase: gcdH1 (azo1924), gcdH2 (azo1930).
Crotonoyl-CoA => (S)-3-Hydroxybutanoyl-CoA. (S)-3-Hydroxybutanoyl-CoA <=> Crotonoyl-CoA + H2O (R03026, EC 4.2.1.17). Catalysed by enoyl-CoA hydratase: paaF1 (azo0790), azo1927; 3-hydroxyacyl-CoA dehydrogenase / enoyl-CoA hydratase / 3-hydroxybutyryl-CoA epimerase: fadB1 (azo0465).
(S)-3-Hydroxybutanoyl-CoA => Acetoacetyl-CoA. (S)-3-Hydroxybutanoyl-CoA + NAD+ <=> Acetoacetyl-CoA + NADH + H+ (R01975, EC 1.1.1.35). Catalysed by 3-hydroxyacyl-CoA dehydrogenase / enoyl-CoA hydratase / 3-hydroxybutyryl-CoA epimerase: fadB1.
Acetoacetyl-CoA => Acetyl-CoA. 2 Acetyl-CoA <=> CoA + Acetoacetyl-CoA (R00238, EC 2.3.1.9). Catalysed by acetyl-CoA C-acetyltransferase: fadAx (azo0393), fadA1 (azo0464), thlA (azo2172), paaJ2 (azo2497).
5-Hydroxykynurenamine => 4,6-Dihydroxyquinoline. 5-Hydroxykynurenamine + H2O + Oxygen <=> 4,6-Dihydroxyquinoline + Ammonia + Hydrogen peroxide + H2O (R04908, EC 1.4.3.4). Catalysed by monoamine oxidase: azo2784.
Serotonin => 5-Hydroxyindoleacetaldehyde. Serotonin + H2O + Oxygen <=> 5-Hydroxyindoleacetaldehyde + Ammonia + Hydrogen peroxide (R02908, EC 1.4.3.4). Catalysed by monoamine oxidase: azo2784.
5-Hydroxyindoleacetaldehyde => 5-Hydroxyindoleacetate. 5-Hydroxyindoleacetaldehyde + NAD+ + H2O <=> 5-Hydroxyindoleacetate + H+ + NADH (R04903, EC 1.2.1.3). Catalysed by aldehyde dehydrogenase (NAD+): aldH, cddD.
Tryptamine => Indole-3-acetaldehyde. Tryptamine + H2O + Oxygen <=> Indole-3-acetaldehyde + Ammonia + Hydrogen peroxide (R02173, EC 1.4.3.4). Catalysed by monoamine oxidase: azo2784.

## Compounds on the reference map, across all species
Acetyl-CoA; L-Tryptophan; Anthranilate; 2-Oxoadipate; L-Kynurenine; Indolepyruvate; Acetoacetyl-CoA; Tryptamine; Indole; Glutaryl-CoA; 3-Hydroxyanthranilate; Indole-3-acetaldehyde; 5-Hydroxy-L-tryptophan; Serotonin; Crotonoyl-CoA; Indole-3-acetate; Indole-3-ethanol; N-Acetylserotonin; 7,8-Dihydroxykynurenate; (S)-3-Hydroxybutanoyl-CoA; 7,8-Dihydro-7,8-dihydroxykynurenate; 4-(2-Aminophenyl)-2,4-dioxobutanoate; Melatonin; 4-Hydroxy-2-quinolinecarboxylic acid; 2-Aminophenol; 2-Aminophenoxazin-3-one; N-Acetylisatin; 2-Aminomuconate; N-Acetylindoxyl; Xanthurenic acid; (Indol-3-yl)acetamide; L-Formylkynurenine; 2,3-Dihydroxyindole; Indole-3-acetaldehyde oxime; 3-Indoleacetonitrile; 3-Hydroxy-L-kynurenine; (Indol-3-yl)glycolaldehyde; gamma-Oxalocrotonate; 2-Formylaminobenzaldehyde; Quinolinate; 2-Aminomuconate semialdehyde; 2-Amino-3-carboxymuconate semialdehyde; 5-Hydroxyindoleacetaldehyde; 5-Hydroxyindoleacetate; 3-Hydroxykynurenamine; 4,8-Dihydroxyquinoline; 5-Hydroxykynurenamine; 4,6-Dihydroxyquinoline; Cinnavalininate; 5-(3'-Carboxy-3'-oxopropenyl)-4,6-dihydroxypicolinate; Formyl-N-acetyl-5-methoxykynurenamine; 6-Hydroxymelatonin; 3-Methylindolepyruvate; 4-(2-Amino-3-hydroxyphenyl)-2,4-dioxobutanoate; 5-Hydroxyindolepyruvate; Formyl-5-hydroxykynurenamine; 5-Hydroxy-N-formylkynurenine; 5-Hydroxykynurenine; 4-(2-Amino-5-hydroxyphenyl)-2,4-dioxobutanoate; Formylanthranilate; 5-(2'-Formylethyl)-4,6-dihydroxypicolinate; 5-(2'-Carboxyethyl)-4,6-dihydroxypicolinate; 5-(3'-Carboxy-3'-oxopropyl)-4,6-dihydroxypicolinate; Indoxyl; 5-Methoxytryptamine; 5-Methoxyindoleacetate; 6-Hydroxykynurenate; 8-Methoxykynurenate; 3-Methoxyanthranilate; 5-Hydroxyindoleacetylglycine; 3-Methyldioxyindole; 2-Formaminobenzoylacetate; Glucobrassicin; N-Methylserotonin; N-Methyltryptamine; Skatole; Picolinic acid; Indolylmethylthiohydroximate; Indolylmethyl-desulfoglucosinolate; S-(Indolylmethylthiohydroximoyl)-L-cysteine; N-Hydroxyl-tryptamine; (R)-(Indol-3-yl)lactate; 2-Oxoindole-3-acetate

Name of this pathway: Tryptophan metabolism - Azoarcus olearius BH72
KEGG pathway azo00380
Class: Metabolism > Amino acid metabolism

## Related pathways
Glycolysis / Gluconeogenesis; Benzoate degradation; Phenylalanine, tyrosine and tryptophan biosynthesis; Aminobenzoate degradation; Nicotinate and nicotinamide metabolism
